TBC1D30: predicted functional interactions
Reactome functional interaction network. Organism: Homo sapiens.

- TBC1D30 has a predicted functional interaction (classifier score) with EVI5L (0.93).